Organism: Taibaiella lutea. Proteins placed by automatic annotation (unreviewed entries).

Sub-pathway: ADP-L-glycero-beta-D-manno-heptose from D-glycero-beta-D-manno-heptose 7-phosphate
Step 4 of 4: ADP-glyceromanno-heptose 6-epimerase (EC 5.1.3.20). Genes: rfaD (F0919_05415, A0A5M6CU73)
  ADP-D-glycero-beta-D-manno-heptose = ADP-L-glycero-beta-D-manno-heptose [RHEA:17577]

Pathway: ADP-L-glycero-beta-D-manno-heptose biosynthesis (nucleotide-sugar biosynthesis) in Taibaiella lutea.
